Organism: Cardamine hirsuta
Source: MapMan bin assignment (PLAZA 5.0)

Genes assigned to this bin (2):
- CARHR075900
- CARHR266250

MapMan bin: RNA processing > pre-mRNA splicing > spliceosome-associated non-snRNP factor activities > splicing factor (PTB)
Identifier: 16.2.6.7
Parent bin: RNA processing > pre-mRNA splicing > spliceosome-associated non-snRNP factor activities
